Valine, leucine and isoleucine biosynthesis in unclassified Veillonella (metagenomic species pangenome msp_1799)
Subsystem of Gut microbiome atlas model msp_1799, a genome-scale metabolic model of unclassified Veillonella (metagenomic species pangenome msp_1799). It holds 12 reactions.
The model file names no subsystems; reactions are grouped by the subsystem or pathway that their identifiers have in BiGG, VMH, KEGG or MetaCyc, so a group may be only a fragment of its pathway.

reaction | equation | compartment | EC | gene rule | PMID
rxn00735 | NADH + CO2 + 2-Oxobutyrate ⇌ NAD + D-erythro-3-Methylmalate | cytosol | 1.1.1.85 | - | -
rxn02751 | H2O + Citraconate ⇌ D-erythro-3-Methylmalate | cytosol | - | - | -
3-Carboxy-3-hydroxy-4-methylpentanoate 3-methyl-2-oxobutanoate-lyase | H2O + Acetyl-CoA + 3-Methyl-2-oxobutanoate → CoA + H+ + 2-Isopropylmalate | cytosol | 2.3.3.13, 4.1.3.12 | - | -
2-Isopropylmalate hydro-lyase | 2-Isopropylmalate ⇌ H2O + 2-Isopropylmaleate | cytosol | 4.2.1.33 | - | -
3-Isopropylmalate hydro-lyase | 3-Isopropylmalate ⇌ H2O + 2-Isopropylmaleate | cytosol | 4.2.1.33 | - | -
(R)-2-Methylmalate hydro-lyase | D-Citramalate ⇌ H2O + Citraconate | cytosol | 4.2.1.35 | - | -
3-Isopropylmalate:NAD+ oxidoreductase | NAD + 3-Isopropylmalate ⇌ NADH + H+ + 2-isopropyl-3-oxosuccinate | cytosol | 1.1.1.85 | - | -
(R)-2,3-Dihydroxy-3-methylbutanoate:NADP+ oxidoreductase | NADPH + H+ + 2-Oxo-3-hydroxyisovalerate → NADP + 2,3-Dihydroxy-isovalerate | cytosol | 1.1.1.86 | - | -
2-aceto-2-hydroxybutanoate synthase | Pyruvate + H+ + 2-Oxobutyrate → CO2 + 2-Aceto-2-hydroxybutanoate | cytosol | 4.1.3.18 | - | -
(S)-2-Aceto-2-hydroxybutanoate:NADP+ oxidoreductase (isomerizing) | 2-Aceto-2-hydroxybutanoate ⇌ (R)-3-Hydroxy-3-methyl-2-oxopentanoate | cytosol | 1.1.1.86, 5.4.99.3 | - | -
(R)-2,3-Dihydroxy-3-methylpentanoate:NADP+ oxidoreductase | NADPH + H+ + (R)-3-Hydroxy-3-methyl-2-oxopentanoate → NADP + 2,3-Dihydroxy-3-methylvalerate | cytosol | 1.1.1.86 | - | -
(R)-2,3-Dihydroxy-3-methylpentanoate hydro-lyase | 2,3-Dihydroxy-3-methylvalerate → H2O + 3MOP | cytosol | 4.2.1.9 | - | -